Phytoene biosynthesis in Corynebacterium stationis

Class: Carotenoid biosynthesis. Proteins placed by automatic annotation (unreviewed entries).

Other members. Genes: AYJ05_06865 (A0A177IR46)
